L-proline degradation into L-glutamate in Adhaeribacter aerolatus

Class: Amino-acid degradation. Proteins placed by automatic annotation (unreviewed entries).

Sub-pathway: L-glutamate from L-proline
Step 2 of 2: L-glutamate gamma-semialdehyde dehydrogenase (EC 1.2.1.88). Genes: pruA (AAE02nite_25680, A0A512AYX4)
  L-glutamate 5-semialdehyde + NAD(+) + H2O = L-glutamate + NADH + 2 H(+) [RHEA:30235]
